Cth
Organism: Mus musculus (translated from human by orthology)
Evidence: text mining, prediction, high-throughput screens or automatic expansion of pathway diagrams; not curated as such by hand
Identifier: Q8VCN5
Protein name: Cystathionine gamma-lyase

Text-mined or predicted regulation:
- Transcription factors without a cited paper, each regulates transcription of Cth: Cebpa, Ctcf, Egr1, Ets1, Fos, Foxa1, Hnf4a, Sox2, Spi1, Stat1, Tfap2c [PAZAR, DoRothEA confidence D]; Hes1 [ReMap, DoRothEA confidence D]